Oxidative Phosphorylation in Buttiauxella ferragutiae ATCC 51602
Subsystem of EMBL GEMs Buttiauxella ferragutiae ATCC 51602, a genome-scale metabolic model of Buttiauxella ferragutiae ATCC 51602. It holds 51 reactions and 75 genes.
The model file names no subsystems; reactions are grouped by the subsystem or pathway that their identifiers have in BiGG, VMH, KEGG or MetaCyc, so a group may be only a fragment of its pathway.

1. ATP synthase (four protons for one ATP) (periplasm) (ATPS4rpp), EC 3.6.3.14
   ADP [cytosol] + Phosphate [cytosol] + 4 H+ [periplasm] → ATP [cytosol] + 3 H+ [cytosol] + H2O [cytosol]
   Genes: (WP_000429386.1 and WP_034499875.1 and WP_064541971.1 and WP_064541974.1 and WP_064541978.1 and WP_064541981.1 and WP_064541984.1 and WP_064541987.1) or (WP_000429386.1 and WP_034499875.1 and WP_064541969.1 and WP_064541971.1 and WP_064541974.1 and WP_064541978.1 and WP_064541981.1 and WP_064541984.1 and WP_064541987.1)

2. Cytochrome oxidase bd (ubiquinol-8: 2 protons) (CYTBD)
   2 H+ [cytosol] + 0.5 O2 [cytosol] + Ubiquinol-8 [cytosol] → H2O [cytosol] + Ubiquinone-8 [cytosol] + 2 H+ [extracellular space]
   Genes: WP_064544870.1 and WP_064544872.1

3. Cytochrome oxidase bd (ubiquinol-8: 2 protons) (periplasm) (CYTBDpp)
   2 H+ [cytosol] + 0.5 O2 [cytosol] + Ubiquinol-8 [cytosol] → H2O [cytosol] + Ubiquinone-8 [cytosol] + 2 H+ [periplasm]
   Genes: (WP_064544870.1 and WP_064544872.1) or (WP_064546516.1 and WP_064546518.1)

4. Cytochrome oxidase bo3 (ubiquinol-8: 2.5 protons) (CYTBO3)
   2.5 H+ [cytosol] + 0.5 O2 [cytosol] + Ubiquinol-8 [cytosol] → H2O [cytosol] + Ubiquinone-8 [cytosol] + 2.5 H+ [extracellular space]
   Genes: WP_064549142.1 and WP_064549144.1 and WP_064549145.1 and WP_064549147.1

5. Cytochrome oxidase bo3 (ubiquinol-8: 4 protons) (periplasm) (CYTBO3_4pp)
   4 H+ [cytosol] + 0.5 O2 [cytosol] + Ubiquinol-8 [cytosol] → H2O [cytosol] + Ubiquinone-8 [cytosol] + 4 H+ [periplasm]
   Genes: WP_064549142.1 and WP_064549144.1 and WP_064549145.1 and WP_064549147.1

6. Formate dehydrogenase (quinone-8: 2 protons) (FDH2), EC 1.2.2.1
   Formate [cytosol] + 3 H+ [cytosol] + Ubiquinone-8 [cytosol] → CO2 [cytosol] + Ubiquinol-8 [cytosol] + 2 H+ [extracellular space]
   Genes: WP_083963226.1 or (WP_064542688.1 and WP_064542691.1 and WP_064542693.1)

7. Formate dehydrogenase (quinone-8) (periplasm) (FDH4pp)
   2 H+ [cytosol] + Ubiquinone-8 [cytosol] + Formate [periplasm] → Ubiquinol-8 [cytosol] + CO2 [periplasm] + H+ [periplasm]
   Genes: WP_064542688.1 and WP_064542691.1 and WP_064542693.1

8. Formate dehydrogenase (quinone-8) (periplasm) (FDH4pp_1), EC 1.2.2.1
   2 H+ [cytosol] + Ubiquinone-8 [cytosol] + Formate [periplasm] → CO2 [cytosol] + Ubiquinol-8 [cytosol] + H+ [periplasm]
   Genes: WP_064542688.1 and WP_064542691.1 and WP_064542693.1

9. Glycerol-3-phosphate dehydrogenase (ubiquinone-8) (G3PD5)
   Glycerol 3-phosphate + Ubiquinone-8 → Dihydroxyacetone phosphate + Ubiquinol-8  (cytosol)
   Genes: WP_064542756.1 or (WP_064548600.1 and WP_064548602.1) or (WP_064548598.1 and WP_064548600.1 and WP_064548602.1)

10. Glucose dehydrogenase (ubiquinone-8 as acceptor) (GLCDe)
   Ubiquinone-8 [cytosol] + D-Glucose [extracellular space] + H2O [extracellular space] → Ubiquinol-8 [cytosol] + D-Gluconate [extracellular space] + H+ [extracellular space]
   Genes: WP_064540236.1

11. Glucose dehydrogenase (ubiquinone-8 as acceptor) (periplasm) (GLCDpp)
   Ubiquinone-8 [cytosol] + D-Glucose [periplasm] + H2O [periplasm] → Ubiquinol-8 [cytosol] + D-Gluconate [periplasm] + H+ [periplasm]
   Genes: WP_064540236.1 or WP_064545069.1

12. Hydrogenase (ubiquinone-8: 2 protons) (HYD1)
   2 H+ [cytosol] + H2 [cytosol] + Ubiquinone-8 [cytosol] → Ubiquinol-8 [cytosol] + 2 H+ [extracellular space]
   Genes: WP_064542428.1 and WP_064542431.1 and WP_064542433.1 and WP_064542436.1 and WP_064542439.1 and WP_064542565.1

13. Hydrogenase (ubiquinone-8: 2 protons) (periplasm) (HYD1pp)
   2 H+ [cytosol] + H2 [cytosol] + Ubiquinone-8 [cytosol] → Ubiquinol-8 [cytosol] + 2 H+ [periplasm]
   Genes: WP_064542428.1 and WP_064542431.1 and WP_064542433.1 and WP_064542436.1 and WP_064542439.1 and WP_064542565.1

14. D-lactate dehydrogenase (LDH_D2)
   D-Lactate + Ubiquinone-8 → Pyruvate + Ubiquinol-8  (cytosol)
   Genes: WP_064548432.1

15. Pyruvate oxidase (POX)
   H2O + Pyruvate + Ubiquinone-8 → Acetate + CO2 + Ubiquinol-8  (cytosol)
   Genes: WP_064548288.1

16. L-Lactate dehydrogenase (ubiquinone) (L_LACD2), EC 1.1.2.3
   L-Lactate + Ubiquinone-8 → Pyruvate + Ubiquinol-8  (cytosol)
   Genes: WP_064548884.1

17. NADH dehydrogenase (ubiquinone-8 & 3 protons) (NADH16), EC 1.6.5.3
   4 H+ [cytosol] + NADH [cytosol] + Ubiquinone-8 [cytosol] → NAD+ [cytosol] + Ubiquinol-8 [cytosol] + 3 H+ [extracellular space]
   Genes: WP_034458791.1 and WP_034458804.1 and WP_064512669.1 and WP_064544817.1 and WP_064544819.1 and WP_064544821.1 and WP_064544823.1 and WP_064544825.1 and WP_064544827.1 and WP_064544828.1 and WP_064544830.1 and WP_064544832.1 and WP_064544892.1

18. NADH dehydrogenase (ubiquinone-8 & 3 protons) (periplasm) (NADH16pp), EC 1.6.5.3
   4 H+ [cytosol] + NADH [cytosol] + Ubiquinone-8 [cytosol] → NAD+ [cytosol] + Ubiquinol-8 [cytosol] + 3 H+ [periplasm]
   Genes: WP_034458791.1 and WP_034458804.1 and WP_064512669.1 and WP_064544817.1 and WP_064544819.1 and WP_064544821.1 and WP_064544823.1 and WP_064544825.1 and WP_064544827.1 and WP_064544828.1 and WP_064544830.1 and WP_064544832.1 and WP_064544892.1

19. NADH dehydrogenase (ubiquinone-8 ) (NADH5)
   H+ + NADH + Ubiquinone-8 → NAD+ + Ubiquinol-8  (cytosol)
   Genes: WP_064547787.1

20. NADPH Quinone Reductase (Ubiquinone-8) (NADPHQR2)
   H+ + NADPH + Ubiquinone-8 → NADP+ + Ubiquinol-8  (cytosol)
   Genes: WP_064540084.1 or WP_064541218.1

21. NAD transhydrogenase (NADTRHD), EC 1.6.1.3
   NAD+ + NADPH → NADH + NADP+  (cytosol)
   Genes: WP_064541645.1 or (WP_064547214.1 and WP_064547215.1)

22. Nitrate reductase (Ubiquinol-8) (NO3R1)
   2 H+ [cytosol] + Nitrate [cytosol] + Ubiquinol-8 [cytosol] → H2O [cytosol] + Nitrite [cytosol] + Ubiquinone-8 [cytosol] + 2 H+ [extracellular space]
   Genes: WP_064547343.1 and WP_064547345.1 and WP_064547347.1 and WP_064547349.1

23. Nitrite Reductase (NADH) (NTRIR2x), EC 1.7.1.4
   5 H+ + 3 NADH + Nitrite → 2 H2O + 3 NAD+ + Ammonium  (cytosol)
   Genes: WP_064542888.1 and WP_064542891.1

24. Nitrate reductase (Ubiquinol-8) (periplasm) (NO3R1pp)
   2 H+ [cytosol] + Nitrate [cytosol] + Ubiquinol-8 [cytosol] → H2O [cytosol] + Nitrite [cytosol] + Ubiquinone-8 [cytosol] + 2 H+ [periplasm]
   Genes: WP_064547343.1 and WP_064547345.1 and WP_064547347.1 and WP_064547349.1

25. QRr
   H+ + NADPH + Ubiquinone → NADP+ + Ubiquinol  (cytosol)
   Genes: WP_064542199.1

26. Succinate dehyrdogenase (SUCD4)
   FADH2 + Ubiquinone-8 → FAD + Ubiquinol-8  (cytosol)
   Genes: WP_064544849.1 and WP_064544851.1 and WP_064544853.1 and WP_064544855.1

27. NAD(P) transhydrogenase (THD2), EC 1.6.1.1
   NADH [cytosol] + NADP+ [cytosol] + 2 H+ [extracellular space] → 2 H+ [cytosol] + NAD+ [cytosol] + NADPH [cytosol]
   Genes: WP_064547214.1 and WP_064547215.1

28. NAD(P) transhydrogenase (periplasm) (THD2pp), EC 1.6.1.1
   NADH [cytosol] + NADP+ [cytosol] + 2 H+ [periplasm] → 2 H+ [cytosol] + NAD+ [cytosol] + NADPH [cytosol]
   Genes: WP_064547214.1 and WP_064547215.1

29. Thioredoxin reductase (NADPH) (TRDR), EC 1.8.1.9
   H+ + NADPH + Oxidized thioredoxin → NADP+ + Reduced thioredoxin  (cytosol)
   Genes: WP_064544341.1 or WP_064548261.1 or WP_064548940.1 or (WP_034461718.1 and WP_064548261.1) or (WP_064544341.1 and WP_064548261.1)

30. Cytochrome oxidase bd (menaquinol-8: 2 protons) (periplasm) (CYTBD2pp)
   2 H+ [cytosol] + Menaquinol 8 [cytosol] + 0.5 O2 [cytosol] → H2O [cytosol] + Menaquinone 8 [cytosol] + 2 H+ [periplasm]
   Genes: WP_064544870.1 and WP_064544872.1

31. Formate Dehydrogenase (menaquinone-8: 2 protons) (FDH3), EC 1.2.2.1
   Formate [cytosol] + 3 H+ [cytosol] + Menaquinone 8 [cytosol] → CO2 [cytosol] + Menaquinol 8 [cytosol] + 2 H+ [extracellular space]
   Genes: WP_064542688.1 and WP_064542691.1 and WP_064542693.1

32. Dimethyl sulfoxide reductase (Menaquinol 8) (periplasm) (DMSOR1pp)
   Menaquinol 8 [cytosol] + Dimethyl sulfoxide [periplasm] → Menaquinone 8 [cytosol] + Dimethyl sulfide [periplasm] + H2O [periplasm]

33. Formate Dehydrogenase (menaquinone-8) (periplasm) (FDH5pp)
   2 H+ [cytosol] + Menaquinone 8 [cytosol] + Formate [periplasm] → Menaquinol 8 [cytosol] + CO2 [periplasm] + H+ [periplasm]
   Genes: WP_064542688.1 and WP_064542691.1 and WP_064542693.1

34. Nitrate reductase (Menaquinol-8) (NO3R2)
   2 H+ [cytosol] + Menaquinol 8 [cytosol] + Nitrate [cytosol] → H2O [cytosol] + Menaquinone 8 [cytosol] + Nitrite [cytosol] + 2 H+ [extracellular space]
   Genes: WP_064547343.1 and WP_064547345.1 and WP_064547347.1 and WP_064547349.1

35. Formate Dehydrogenase (menaquinone-8) (periplasm) (FDH5pp_1), EC 1.2.2.1
   2 H+ [cytosol] + Menaquinone 8 [cytosol] + Formate [periplasm] → CO2 [cytosol] + Menaquinol 8 [cytosol] + H+ [periplasm]
   Genes: WP_064542688.1 and WP_064542691.1 and WP_064542693.1

36. Nitrate reductase (Menaquinol-8) (periplasm) (NO3R2pp)
   2 H+ [cytosol] + Menaquinol 8 [cytosol] + Nitrate [cytosol] → H2O [cytosol] + Menaquinone 8 [cytosol] + Nitrite [cytosol] + 2 H+ [periplasm]
   Genes: WP_064547343.1 and WP_064547345.1 and WP_064547347.1 and WP_064547349.1

37. Glycerol-3-phosphate dehydrogenase (menaquinone-8) (G3PD6)
   Glycerol 3-phosphate + Menaquinone 8 → Dihydroxyacetone phosphate + Menaquinol 8  (cytosol)
   Genes: (WP_064548600.1 and WP_064548602.1) or (WP_064548598.1 and WP_064548600.1 and WP_064548602.1)

38. Trimethylamine N-oxide reductase (menaquinol 8) (periplasm) (TMAOR1pp)
   Menaquinol 8 [cytosol] + H+ [periplasm] + Trimethylamine N-oxide [periplasm] → Menaquinone 8 [cytosol] + H2O [periplasm] + Trimethylamine [periplasm]

39. L-Lactate dehydrogenase (menaquinone) (L_LACD3), EC 1.1.2.3
   L-Lactate + Menaquinone 8 → Menaquinol 8 + Pyruvate  (cytosol)
   Genes: WP_064548884.1

40. NADH dehydrogenase (menaquinone-8 & 0 protons) (NADH10)
   H+ + Menaquinone 8 + NADH → Menaquinol 8 + NAD+  (cytosol)
   Genes: WP_064547787.1 or WP_064548067.1

41. NADH dehydrogenase (menaquinone-8 & 3 protons) (periplasm) (NADH17pp), EC 1.6.5.3
   4 H+ [cytosol] + Menaquinone 8 [cytosol] + NADH [cytosol] → Menaquinol 8 [cytosol] + NAD+ [cytosol] + 3 H+ [periplasm]
   Genes: WP_034458791.1 and WP_034458804.1 and WP_064512669.1 and WP_064544817.1 and WP_064544819.1 and WP_064544821.1 and WP_064544823.1 and WP_064544825.1 and WP_064544827.1 and WP_064544828.1 and WP_064544830.1 and WP_064544832.1 and WP_064544892.1

42. NADH dehydrogenase (menaquinone-8 & 2 protons) (NADH7), EC 1.6.5.3
   3 H+ [cytosol] + Menaquinone 8 [cytosol] + NADH [cytosol] → Menaquinol 8 [cytosol] + NAD+ [cytosol] + 2 H+ [extracellular space]
   Genes: WP_034458791.1 and WP_034458804.1 and WP_064512669.1 and WP_064544817.1 and WP_064544819.1 and WP_064544821.1 and WP_064544823.1 and WP_064544825.1 and WP_064544827.1 and WP_064544828.1 and WP_064544830.1 and WP_064544832.1 and WP_064544892.1

43. NADPH Quinone Reductase (Menaquinone-8) (NADPHQR3)
   H+ + Menaquinone 8 + NADPH → Menaquinol 8 + NADP+  (cytosol)
   Genes: WP_064540084.1 or WP_064548067.1

44. Fumarate reductase (FRD7)
   Fumarate + Ubiquinol-8 → Ubiquinone-8 + Succinate  (cytosol)
   Genes: WP_064540790.1 and WP_064540792.1 and WP_064540794.1 and WP_064540797.1

45. Succinate dehydrogenase (irreversible) (SUCDi)
   Ubiquinone-8 + Succinate → Fumarate + Ubiquinol-8  (cytosol)
   Genes: WP_064544849.1 and WP_064544851.1 and WP_064544853.1 and WP_064544855.1

46. Glycerol-3-phosphate dehydrogenase (demethylmenaquinone-8) (G3PD7), EC 1.1.99.5
   2-Demethylmenaquinone 8 + Glycerol 3-phosphate → 2-Demethylmenaquinol 8 + Dihydroxyacetone phosphate  (cytosol)
   Genes: (WP_064548600.1 and WP_064548602.1) or (WP_064548598.1 and WP_064548600.1 and WP_064548602.1)

47. Tetrathionate Dehydrogenase Demethylmenaquinol 8 periplasm (TETDHpp2)
   2-Demethylmenaquinol 8 [cytosol] + Tetrathionate [periplasm] → 2-Demethylmenaquinone 8 [cytosol] + 2 H+ [periplasm] + 2 Thiosulfate [periplasm]

48. NADH dehydrogenase (demethylmenaquinone-8 & 3 protons) (periplasm) (NADH18pp), EC 1.6.5.3
   2-Demethylmenaquinone 8 [cytosol] + 4 H+ [cytosol] + NADH [cytosol] → 2-Demethylmenaquinol 8 [cytosol] + NAD+ [cytosol] + 3 H+ [periplasm]
   Genes: WP_034458791.1 and WP_034458804.1 and WP_064512669.1 and WP_064544817.1 and WP_064544819.1 and WP_064544821.1 and WP_064544823.1 and WP_064544825.1 and WP_064544827.1 and WP_064544828.1 and WP_064544830.1 and WP_064544832.1 and WP_064544892.1

49. NADH dehydrogenase (demethylmenaquinone-8 & 2.8 protons) (NADH8), EC 1.6.5.3
   2-Demethylmenaquinone 8 [cytosol] + 3.8 H+ [cytosol] + NADH [cytosol] → 2-Demethylmenaquinol 8 [cytosol] + NAD+ [cytosol] + 2.8 H+ [extracellular space]
   Genes: WP_034458791.1 and WP_034458804.1 and WP_064512669.1 and WP_064544817.1 and WP_064544819.1 and WP_064544821.1 and WP_064544823.1 and WP_064544825.1 and WP_064544827.1 and WP_064544828.1 and WP_064544830.1 and WP_064544832.1 and WP_064544892.1

50. NADH dehydrogenase (demethylmenaquinone-8 & 0 protons) (NADH9)
   2-Demethylmenaquinone 8 + H+ + NADH → 2-Demethylmenaquinol 8 + NAD+  (cytosol)
   Genes: WP_064547787.1

51. NADPH Quinone Reductase (2-Demethylmenaquinone-8) (NADPHQR4)
   2-Demethylmenaquinone 8 + H+ + NADPH → 2-Demethylmenaquinol 8 + NADP+  (cytosol)
   Genes: WP_064540084.1